Organism: Manihot esculenta
Source: MapMan bin assignment (MapMan store resource 540)

Apocytochrome component PetA (1):
petA

Apocytochrome b component PetB (1):
- petB (cytochrome b6)

Rieske iron-sulfur component PetC (2):
- manes.s080400
- LOC110600408 (cytochrome b6-f complex iron-sulfur subunit, chloroplastic)

Component PetD/IV (1):
- petD (cytochrome b6/f complex subunit IV)

Component PetG/V (1):
petG

Component PetL/VI (1):
- petL (cytochrome b6/f complex subunit VI)

Component PetM/VII (2):
LOC110601134, LOC110614863

Component PetN (1):
petN

Assembly (13):
- manes.07g086000
- manes.07g111600
- LOC110618106 (uncharacterized LOC110618106)
- ccsA (cytochrome c biogenesis protein)
- LOC110623857 (protein COFACTOR ASSEMBLY OF COMPLEX C SUBUNIT B CCB3, chloroplastic)
- LOC110626638 (uncharacterized LOC110626638)
- LOC110602416 (cytochrome c biogenesis protein CCS1, chloroplastic)
- LOC110610383 (cytochrome c-type biogenesis ccda-like chloroplastic protein)
- LOC110626438 (protein COFACTOR ASSEMBLY OF COMPLEX C SUBUNIT B CCB1, chloroplastic)
- LOC110627432 (thioredoxin-like protein HCF164, chloroplastic)
- LOC110618088 (protein COFACTOR ASSEMBLY OF COMPLEX C SUBUNIT B CCB2, chloroplastic)
- LOC110615973 (protein COFACTOR ASSEMBLY OF COMPLEX C SUBUNIT B CCB4, chloroplastic)
- LOC110608486 (uncharacterized LOC110608486)

MapMan bin: Photosynthesis > photophosphorylation > cytochrome b6/f complex
Identifier: 1.1.2
Parent bin: Photosynthesis > photophosphorylation
Child terms with annotated genes: Photosynthesis > photophosphorylation > cytochrome b6/f complex > apocytochrome f component PetA (1); Photosynthesis > photophosphorylation > cytochrome b6/f complex > apocytochrome b component PetB (1); Photosynthesis > photophosphorylation > cytochrome b6/f complex > Rieske iron-sulfur component PetC (2); Photosynthesis > photophosphorylation > cytochrome b6/f complex > component PetD/IV (1); Photosynthesis > photophosphorylation > cytochrome b6/f complex > component PetG/V (1); Photosynthesis > photophosphorylation > cytochrome b6/f complex > component PetL/VI (1); Photosynthesis > photophosphorylation > cytochrome b6/f complex > component PetM/VII (2); Photosynthesis > photophosphorylation > cytochrome b6/f complex > component PetN (1); Photosynthesis > photophosphorylation > cytochrome b6/f complex > assembly (13)
